MapMan bin: Carbohydrate metabolism > plastidial glycolysis > triosephosphate isomerase
Species: Beta vulgaris
Database: MapMan bin assignment (PLAZA 5.0)
Identifier: 3.12.3
Parent bin: Carbohydrate metabolism > plastidial glycolysis

Genes assigned to this bin (1):
- EL10Ac9g21443
